Phytohormone action > signalling peptides > NCRP (non-cysteine-rich-peptide) category > IDL-peptide activity > IDA/IDL-precursor polypeptide
Carica papaya, MapMan bin assignment (PLAZA 5.0)

Identifier: 11.10.1.5.1
Parent bin: Phytohormone action > signalling peptides > NCRP (non-cysteine-rich-peptide) category > IDL-peptide activity

Genes assigned to this bin (2):
- Cpa.g.sc42.109
- Cpa.g.sc49.40
